A KEGG organism pathway
Organism: Pseudomonas maumuensis (Prokaryotes > Bacteria > other Gammaproteobacteria > Pseudomonas)
The steps and any description are KEGG's general ones. This genome's genes are matched to them by orthology.

Reaction sequence 1:
1. beta-D-Glucose 6-phosphate => D-Glucono-1,5-lactone 6-phosphate. beta-D-Glucose 6-phosphate + NADP+ <=> D-Glucono-1,5-lactone 6-phosphate + NADPH + H+ (R02736, EC 1.1.1.363, 1.1.1.49). Catalysed by glucose-6-phosphate 1-dehydrogenase: zwf (KSS90_16850), zwf (KSS90_05590), zwf (KSS90_25215). Alternatively: beta-D-Glucose 6-phosphate + NAD+ <=> D-Glucono-1,5-lactone 6-phosphate + NADH + H+ (R10907, EC 1.1.1.363). Catalysed by glucose-6-phosphate 1-dehydrogenase: zwf.
2. D-Glucono-1,5-lactone 6-phosphate => 6-Phospho-D-gluconate. D-Glucono-1,5-lactone 6-phosphate + H2O <=> 6-Phospho-D-gluconate (R02035, EC 3.1.1.31). Catalysed by 6-phosphogluconolactonase: pgl (KSS90_05595).
3. 6-Phospho-D-gluconate => D-Ribulose 5-phosphate. 6-Phospho-D-gluconate + NADP+ <=> D-Ribulose 5-phosphate + CO2 + NADPH + H+ (R01528, EC 1.1.1.44). Catalysed by 6-phosphogluconate dehydrogenase: gnd (KSS90_16855). Alternatively: 6-Phospho-D-gluconate + NAD+ <=> D-Ribulose 5-phosphate + CO2 + NADH + H+ (R10221, EC 1.1.1.343). Catalysed by 6-phosphogluconate dehydrogenase: gnd.
4. D-Ribulose 5-phosphate <=> D-Xylulose 5-phosphate (R01529, EC 5.1.3.1). Catalysed by ribulose-phosphate 3-epimerase: rpe (KSS90_02245).
5. From the product of step 3: D-Ribulose 5-phosphate <=> D-Ribose 5-phosphate. D-Ribose 5-phosphate <=> D-Ribulose 5-phosphate (R01056, EC 5.3.1.6). Catalysed by ribose 5-phosphate isomerase A: rpiA (KSS90_01340).
6. D-Ribose 5-phosphate + D-Xylulose 5-phosphate <=> Sedoheptulose 7-phosphate + D-Glyceraldehyde 3-phosphate. Sedoheptulose 7-phosphate + D-Glyceraldehyde 3-phosphate <=> D-Ribose 5-phosphate + D-Xylulose 5-phosphate (R01641, EC 2.2.1.1). Catalysed by transketolase: tkt (KSS90_23175).
7. Sedoheptulose 7-phosphate + D-Glyceraldehyde 3-phosphate <=> D-Erythrose 4-phosphate + D-Fructose 6-phosphate (R08575, EC 2.2.1.2). Catalysed by transaldolase: tal (KSS90_17515).
8. D-Erythrose 4-phosphate + D-Xylulose 5-phosphate <=> D-Fructose 6-phosphate + D-Glyceraldehyde 3-phosphate. D-Fructose 6-phosphate + D-Glyceraldehyde 3-phosphate <=> D-Erythrose 4-phosphate + D-Xylulose 5-phosphate (R01067, EC 2.2.1.1). Catalysed by transketolase: tkt.
9. D-Fructose 6-phosphate <=> alpha-D-Glucose 6-phosphate. alpha-D-Glucose 6-phosphate <=> D-Fructose 6-phosphate (R13199, EC 5.3.1.9). Catalysed by glucose-6-phosphate isomerase: pgi (KSS90_22235).
10. alpha-D-Glucose 6-phosphate <=> beta-D-Glucose 6-phosphate (R02739, EC 5.3.1.9). Catalysed by glucose-6-phosphate isomerase: pgi.

Reaction sequence 2:
1. beta-D-Glucose 6-phosphate => D-Glucono-1,5-lactone 6-phosphate. Reaction R02736 (zwf), as in step 1 of reaction sequence 1.
2. D-Glucono-1,5-lactone 6-phosphate => 6-Phospho-D-gluconate. Reaction R02035 (pgl), as in step 2 of reaction sequence 1.
3. 6-Phospho-D-gluconate => 2-Dehydro-3-deoxy-6-phospho-D-gluconate. 6-Phospho-D-gluconate <=> 2-Dehydro-3-deoxy-6-phospho-D-gluconate + H2O (R02036, EC 4.2.1.12). Catalysed by phosphogluconate dehydratase: edd (KSS90_05530).
4. 2-Dehydro-3-deoxy-6-phospho-D-gluconate <=> D-Glyceraldehyde 3-phosphate + Pyruvate (R05605, EC 4.1.2.14). Catalysed by 2-dehydro-3-deoxyphosphogluconate aldolase / (4S)-4-hydroxy-2-oxoglutarate aldolase: KSS90_05600.

Further reactions:
  D-Fructose 1,6-bisphosphate <=> D-Glyceraldehyde 3-phosphate. D-Fructose 1,6-bisphosphate <=> Glycerone phosphate + D-Glyceraldehyde 3-phosphate (R01068, EC 4.1.2.13). Catalysed by fructose-bisphosphate aldolase, class II: fba (KSS90_23150).
  D-Ribose 5-phosphate <=> 5-Phospho-alpha-D-ribose 1-diphosphate. ATP + D-Ribose 5-phosphate <=> AMP + 5-Phospho-alpha-D-ribose 1-diphosphate (R01049, EC 2.7.6.1). Catalysed by ribose-phosphate pyrophosphokinase: KSS90_04390.
  6-Phospho-D-gluconate => 6-Phospho-2-dehydro-D-gluconate. 6-Phospho-D-gluconate + NAD+ <=> 6-Phospho-2-dehydro-D-gluconate + NADH + H+ (R02032, EC 1.1.1.43). Catalysed by phosphogluconate 2-dehydrogenase: KSS90_11505.
  6-Phospho-D-gluconate => 6-Phospho-2-dehydro-D-gluconate. 6-Phospho-D-gluconate + NADP+ <=> 6-Phospho-2-dehydro-D-gluconate + NADPH + H+ (R02034, EC 1.1.1.43). Catalysed by phosphogluconate 2-dehydrogenase: KSS90_11505.
  D-Glyceraldehyde 3-phosphate => 3-Phospho-D-glycerate. D-Glyceraldehyde 3-phosphate + NADP+ + H2O <=> 3-Phospho-D-glycerate + NADPH + H+ (R01058, EC 1.2.1.9). Catalysed by glyceraldehyde-3-phosphate dehydrogenase (NADP+): KSS90_13970.
  D-Fructose 1,6-bisphosphate => D-Fructose 6-phosphate. D-Fructose 1,6-bisphosphate + H2O <=> D-Fructose 6-phosphate + Orthophosphate (R00762, EC 3.1.3.11). Catalysed by fructose-1,6-bisphosphatase I: KSS90_23575.
  alpha-D-Glucose 6-phosphate <=> beta-D-Fructose 6-phosphate (R02740, EC 5.3.1.9). Catalysed by glucose-6-phosphate isomerase: pgi.
  D-Gluconic acid => 6-Phospho-D-gluconate. ATP + D-Gluconic acid <=> ADP + 6-Phospho-D-gluconate (R01737, EC 2.7.1.12). Catalysed by gluconokinase: KSS90_13565.
  D-Gluconic acid <=> 2-Keto-D-gluconic acid. D-Gluconic acid + NADP+ <=> 2-Keto-D-gluconic acid + NADPH + H+ (R01739, EC 1.1.1.215). Catalysed by glyoxylate/hydroxypyruvate/2-ketogluconate reductase: KSS90_04705.
  2-Keto-D-gluconic acid => 6-Phospho-2-dehydro-D-gluconate. ATP + 2-Keto-D-gluconic acid <=> ADP + 6-Phospho-2-dehydro-D-gluconate (R02658, EC 2.7.1.13). Catalysed by dehydrogluconokinase: KSS90_11495.
  D-Gluconic acid => 2-Keto-D-gluconic acid. D-Gluconic acid + FAD <=> 2-Keto-D-gluconic acid + FADH2 (R01741, EC 1.1.99.3). Catalysed by gluconate 2-dehydrogenase alpha chain: KSS90_11515; gluconate 2-dehydrogenase gamma chain: KSS90_11510.
  D-Glycerate => 2-Phospho-D-glycerate. D-Glycerate + ATP <=> 2-Phospho-D-glycerate + ADP (R08572, EC 2.7.1.165). Catalysed by glycerate 2-kinase: KSS90_08290.
  D-Ribose <=> D-Ribose 5-phosphate. ATP + D-Ribose <=> ADP + D-Ribose 5-phosphate (R01051, EC 2.7.1.15). Catalysed by ribokinase: rbsK (KSS90_16230).
  alpha-D-Ribose 1-phosphate <=> D-Ribose 5-phosphate (R01057, EC 5.4.2.2). Catalysed by phosphoglucomutase: pgm (KSS90_15385); phosphomannomutase / phosphoglucomutase: KSS90_24890.
  2-Amino-2-deoxy-D-gluconate => 2-Dehydro-3-deoxy-D-gluconate. 2-Amino-2-deoxy-D-gluconate <=> 2-Dehydro-3-deoxy-D-gluconate + Ammonia (R01544, EC 4.3.1.9). Catalysed by glucosaminate ammonia-lyase: trxB (KSS90_21625).
  Deoxyribose <=> 2-Deoxy-D-ribose 5-phosphate. 2-Deoxy-D-ribose 5-phosphate + ADP <=> Deoxyribose + ATP (R02750, EC 2.7.1.15). Catalysed by ribokinase: rbsK.
  D-Glucose => D-Glucono-1,5-lactone. D-Glucose + Ubiquinone <=> D-Glucono-1,5-lactone + Ubiquinol (R06620, EC 1.1.5.2). Catalysed by quinoprotein glucose dehydrogenase: KSS90_19860.

Compounds on the reference map, across all species:
Pyruvate; D-Glucose; D-Fructose 6-phosphate; D-Ribose 5-phosphate; D-Glyceraldehyde 3-phosphate; 5-Phospho-alpha-D-ribose 1-diphosphate; D-Ribose; 3-Phospho-D-glycerate; D-Glucono-1,5-lactone; D-Ribulose 5-phosphate; 2-Dehydro-3-deoxy-D-gluconate; beta-D-Glucose; D-Xylulose 5-phosphate; D-Gluconic acid; D-Glycerate; D-Erythrose 4-phosphate; 6-Phospho-D-gluconate; D-Fructose 1,6-bisphosphate; D-Glyceraldehyde; alpha-D-Ribose 1-phosphate; 2-Phospho-D-glycerate; alpha-D-Glucose 6-phosphate; 2-Deoxy-D-ribose 1-phosphate; 2-Deoxy-D-ribose 5-phosphate; D-Ribose 1,5-bisphosphate; beta-D-Glucose 6-phosphate; D-Ribulose 1,5-bisphosphate; 6-Phospho-2-dehydro-D-gluconate; D-Glucono-1,5-lactone 6-phosphate; Deoxyribose; Sedoheptulose; 2-Amino-2-deoxy-D-gluconate; 2-Dehydro-3-deoxy-6-phospho-D-gluconate; Sedoheptulose 7-phosphate; D-arabino-Hex-3-ulose 6-phosphate; 2-Keto-D-gluconic acid; D-Glucosaminate-6-phosphate

This pathway is Pentose phosphate pathway - Pseudomonas maumuensis.
KEGG pathway pmam00030
Class: Metabolism > Carbohydrate metabolism

The pentose phosphate pathway is a process of glucose turnover that produces NADPH as reducing equivalents and pentoses as essential parts of nucleotides. There are two different phases in the pathway. One is irreversible oxidative phase in which glucose-6P is converted to ribulose-5P by oxidative decarboxylation, and NADPH is generated. The other is reversible non-oxidative phase in which phosphorylated sugars are interconverted to generate xylulose-5P, ribulose-5P, and ribose-5P. Phosphoribosyl pyrophosphate (PRPP) formed from ribose-5P is an activated compound used in the biosynthesis of histidine and purine/pyrimidine nucleotides. This pathway map also shows the Entner-Doudoroff pathway where 6-P-gluconate is dehydrated and then cleaved into pyruvate and glyceraldehyde-3P.

Modules complete in this genome:
  Pentose phosphate pathway (Pentose phosphate cycle) (M00004)
  PRPP biosynthesis, ribose-5P => PRPP (M00005)
  Pentose phosphate pathway, oxidative phase, glucose-6P => ribulose-5P (M00006)
  Pentose phosphate pathway, non-oxidative phase, fructose-6P => ribose-5P (M00007)
  Entner-Doudoroff pathway, glucose-6P => glyceraldehyde-3P + pyruvate (M00008)

Related pathways:
  Glycolysis / Gluconeogenesis; Pentose and glucuronate interconversions; Galactose metabolism; Purine metabolism; Pyrimidine metabolism; Histidine metabolism; Glyoxylate and dicarboxylate metabolism; Vitamin B6 metabolism
